A KEGG organism pathway
Organism: Streptococcus mitis (Prokaryotes > Bacteria > Bacilli > Streptococcus)
Projected from a reference pathway through KEGG orthologs, so not all of it need apply to this organism.

Reaction sequence 1 (genes listed for only part of it)
1) L-Aspartate => 4-Phospho-L-aspartate. ATP + L-Aspartate <=> ADP + 4-Phospho-L-aspartate (R00480, EC 2.7.2.4). Catalysed by aspartate kinase: smi_1687.
2) 4-Phospho-L-aspartate => L-Aspartate 4-semialdehyde. L-Aspartate 4-semialdehyde + Orthophosphate + NADP+ <=> 4-Phospho-L-aspartate + NADPH + H+ (R02291, EC 1.2.1.11). Catalysed by aspartate-semialdehyde dehydrogenase: asd (smi_1133).
3) L-Aspartate 4-semialdehyde => (2S,4S)-4-Hydroxy-2,3,4,5-tetrahydrodipicolinate. L-Aspartate 4-semialdehyde + Pyruvate <=> (2S,4S)-4-Hydroxy-2,3,4,5-tetrahydrodipicolinate + H2O (R10147, EC 4.3.3.7). Catalysed by 4-hydroxy-tetrahydrodipicolinate synthase: dapA (smi_1132).
4) (2S,4S)-4-Hydroxy-2,3,4,5-tetrahydrodipicolinate => 2,3,4,5-Tetrahydrodipicolinate. 2,3,4,5-Tetrahydrodipicolinate + NAD+ + H2O <=> (2S,4S)-4-Hydroxy-2,3,4,5-tetrahydrodipicolinate + NADH + H+ (R04198, EC 1.17.1.8). Catalysed by 4-hydroxy-tetrahydrodipicolinate reductase: smi_1547. Alternatively: 2,3,4,5-Tetrahydrodipicolinate + NADP+ + H2O <=> (2S,4S)-4-Hydroxy-2,3,4,5-tetrahydrodipicolinate + NADPH + H+ (R04199, EC 1.17.1.8). Catalysed by 4-hydroxy-tetrahydrodipicolinate reductase: smi_1547.
5) 2,3,4,5-Tetrahydrodipicolinate => N-Acetyl-L-2-amino-6-oxopimelate. Reaction R04364. No gene is listed for this step.
6) N-Acetyl-L-2-amino-6-oxopimelate => N6-Acetyl-LL-2,6-diaminoheptanedioate. N6-Acetyl-LL-2,6-diaminoheptanedioate + 2-Oxoglutarate <=> N-Acetyl-L-2-amino-6-oxopimelate + L-Glutamate (R04467, EC 2.6.1.-). Catalysed by aminotransferase: aspC1 (smi_0051).
7) N6-Acetyl-LL-2,6-diaminoheptanedioate <=> LL-2,6-Diaminoheptanedioate. N6-Acetyl-LL-2,6-diaminoheptanedioate + H2O <=> Acetate + LL-2,6-Diaminoheptanedioate (R02733, EC 3.5.1.47). Catalysed by N-acetyldiaminopimelate deacetylase: hipO (smi_0144).
8) LL-2,6-Diaminoheptanedioate <=> meso-2,6-Diaminoheptanedioate. Reaction R02735. No gene is listed for this step.
9) meso-2,6-Diaminoheptanedioate => L-Lysine. meso-2,6-Diaminoheptanedioate <=> L-Lysine + CO2 (R00451, EC 4.1.1.20). Catalysed by diaminopimelate decarboxylase: lysA (smi_0303).

Reaction sequence 2 (genes listed for only part of it)
1) L-Aspartate => 4-Phospho-L-aspartate. Reaction R00480 (smi_1687), as in step 1 of reaction sequence 1.
2) 4-Phospho-L-aspartate => L-Aspartate 4-semialdehyde. Reaction R02291 (asd), as in step 2 of reaction sequence 1.
3) L-Aspartate 4-semialdehyde => (2S,4S)-4-Hydroxy-2,3,4,5-tetrahydrodipicolinate. Reaction R10147 (dapA), as in step 3 of reaction sequence 1.
4) (2S,4S)-4-Hydroxy-2,3,4,5-tetrahydrodipicolinate => 2,3,4,5-Tetrahydrodipicolinate. Reaction R04198 (smi_1547), as in step 4 of reaction sequence 1. Alternatively: Reaction R04199 (smi_1547), as in step 4 of reaction sequence 1.
5) 2,3,4,5-Tetrahydrodipicolinate => N-Succinyl-2-L-amino-6-oxoheptanedioate. Succinyl-CoA + 2,3,4,5-Tetrahydrodipicolinate + H2O <=> CoA + N-Succinyl-2-L-amino-6-oxoheptanedioate (R04365, EC 2.3.1.117). Catalysed by 2,3,4,5-tetrahydropyridine-2,6-dicarboxylate N-succinyltransferase: dapD (smi_0143).
6) N-Succinyl-2-L-amino-6-oxoheptanedioate <=> N-Succinyl-LL-2,6-diaminoheptanedioate. Reaction R04475. No gene is listed for this step.
7) N-Succinyl-LL-2,6-diaminoheptanedioate => LL-2,6-Diaminoheptanedioate. N-Succinyl-LL-2,6-diaminoheptanedioate + H2O <=> Succinate + LL-2,6-Diaminoheptanedioate (R02734, EC 3.5.1.18). Catalysed by succinyl-diaminopimelate desuccinylase: smi_1943.
8) LL-2,6-Diaminoheptanedioate <=> meso-2,6-Diaminoheptanedioate. Reaction R02735. No gene is listed for this step.
9) meso-2,6-Diaminoheptanedioate => L-Lysine. Reaction R00451 (lysA), as in step 9 of reaction sequence 1.

Further reactions
UDP-N-acetylmuramoyl-L-alanyl-gamma-D-glutamyl-meso-2,6-diaminopimelate => UDP-N-acetylmuramoyl-L-alanyl-D-glutamyl-6-carboxy-L-lysyl-D-alanyl-D-alanine. ATP + UDP-N-acetylmuramoyl-L-alanyl-gamma-D-glutamyl-meso-2,6-diaminopimelate + D-Alanyl-D-alanine <=> ADP + Orthophosphate + UDP-N-acetylmuramoyl-L-alanyl-D-glutamyl-6-carboxy-L-lysyl-D-alanyl-D-alanine (R04617, EC 6.3.2.10). Catalysed by UDP-N-acetylmuramoyl-tripeptide--D-alanyl-D-alanine ligase: murF (smi_0616).
L-Homoserine <=> L-Aspartate 4-semialdehyde. L-Homoserine + NAD+ <=> L-Aspartate 4-semialdehyde + NADH + H+ (R01773, EC 1.1.1.3). Catalysed by homoserine dehydrogenase: thrA (smi_0773).
L-Homoserine <=> L-Aspartate 4-semialdehyde. L-Homoserine + NADP+ <=> L-Aspartate 4-semialdehyde + NADPH + H+ (R01775, EC 1.1.1.3). Catalysed by homoserine dehydrogenase: thrA.

Name of this pathway: Lysine biosynthesis - Streptococcus mitis
KEGG pathway smb00300
Class: Metabolism > Amino acid metabolism
